# Base excision repair - Ruficoccus sp. ZRK36
KEGG pathway rufi03410
Organism: Ruficoccus sp. ZRK36 (Prokaryotes > Bacteria > Verrucomicrobiota > Ruficoccus)
The steps and any description are KEGG's general ones. This genome's genes are matched to them by orthology.
Only part of this genome's gene assignments is listed here.
Class: Genetic Information Processing > Replication and repair

Base excision repair (BER) is the predominant DNA damage repair pathway for the processing of small base lesions, derived from oxidation and alkylation damages. BER is normally defined as DNA repair initiated by lesion-specific DNA glycosylases and completed by either of the two sub-pathways: short-patch BER where only one nucleotide is replaced and long-patch BER where 2-13 nucleotides are replaced. Each sub-pathway of BER relies on the formation of protein complexes that assemble at the site of the DNA lesion and facilitate repair in a coordinated fashion. This process of complex formation appears to provide an increase in specificity and efficiency to the BER pathway, thereby facilitating the maintenance of genome integrity by preventing the accumulation of highly toxic repair intermediates.

Genes:
* xth (K0V07_07000): exodeoxyribonuclease III [K01142; EC 3.1.11.2]
* K0V07_03570: DNA-3-methyladenine glycosylase I [K01246; EC 3.2.2.20]
* ligA (K0V07_02870): DNA ligase (NAD+) [K01972; EC 6.5.1.2]
* recJ (K0V07_03280): single-stranded-DNA-specific exonuclease [K07462; EC 3.1.-.-]
* nth (K0V07_11615): endonuclease III [K10773; EC 3.2.2.-, 4.2.99.18]
